IMP biosynthesis via salvage pathway in Metschnikowia bicuspidata var. bicuspidata NRRL YB-4993

Class: Purine metabolism. Proteins placed by automatic annotation (unreviewed entries).

Other members. Genes: METBIDRAFT_37872 (A0A1A0HGF6)
